Tetracycline biosynthesis - Mycobacteroides chelonae
KEGG pathway mche00253
Organism: Mycobacteroides chelonae (Prokaryotes > Bacteria > Actinomycetota > Mycobacteroides)
The steps and any description are KEGG's general ones. This genome's genes are matched to them by orthology.
Only part of this genome's gene assignments is listed here.
Class: Metabolism > Metabolism of terpenoids and polyketides

Reactions
* Tetracycline => 11a-Hydroxytetracycline. Tetracycline + NADPH + H+ + Oxygen <=> 11a-Hydroxytetracycline + NADP+ + H2O (R11449, EC 1.14.13.231). Catalysed by tetracycline 11a-monooxygenase, tetracycline resistance protein: BB28_07460.
* Oxytetracycline => 11a-Hydroxyoxytetracycline. Oxytetracycline + NADPH + H+ + Oxygen <=> 11a-Hydroxyoxytetracycline + NADP+ + H2O (R11525, EC 1.14.13.231). Catalysed by tetracycline 11a-monooxygenase, tetracycline resistance protein: BB28_07460.
* Chlortetracycline => 11a-Hydroxy-7-chlortetracycline. Chlortetracycline + NADPH + H+ + Oxygen <=> 11a-Hydroxy-7-chlortetracycline + NADP+ + H2O (R11526, EC 1.14.13.231). Catalysed by tetracycline 11a-monooxygenase, tetracycline resistance protein: BB28_07460.
